7,8-dihydroneopterin triphosphate biosynthesis in Monilinia laxa

Class: Cofactor biosynthesis. Proteins placed by automatic annotation (unreviewed entries).

Other members. Genes: EYC80_005430 (A0A5N6KK65)
